Exopolysaccharide biosynthesis - Bradyrhizobium pachyrhizi
KEGG pathway bpah00543
Organism: Bradyrhizobium pachyrhizi (Prokaryotes > Bacteria > Alphaproteobacteria > Bradyrhizobium)
The steps and any description are KEGG's general ones. This genome's genes are matched to them by orthology.
Class: Metabolism > Glycan biosynthesis and metabolism

Extracellular polysaccharides or exopolysaccharides (EPS) are diverse macromolecules synthesized by microorganisms and secreted into the surrounding environment. Major parts of biofilms for bacterial communities are formed by exopolysaccharides, such as colonic acid, alginate, Psl polysaccharide, poly-N-acetyl-glucosamine and vibrio polysaccharide. Other examples of EPSs include amylovoran and stewartan in plant-pathogenic bacteria, as well as industrially used xanthan.

Genes:
- QA639_29610: MBOAT family O-acyltransferase [K19294]
- QA639_10100: WecB/TagA/CpsF family glycosyltransferase [K25886]
- cysE (QA639_27195): serine O-acetyltransferase [K00640; EC 2.3.1.30]
- QA639_36655: serine acetyltransferase [K00640; EC 2.3.1.30]
- QA639_10240: serine acetyltransferase [K00640; EC 2.3.1.30]
